Tetrahydrofolate interconversion in Bradyrhizobium centrolobii

Class: One-carbon metabolism. Proteins placed by automatic annotation (unreviewed entries).

Member: glycine hydroxymethyltransferase (EC 2.1.2.1); D-alanine 2-hydroxymethyltransferase (EC 2.1.2.7). Genes: glyA (AYJ54_35745, A0A176Y8H7)
  (6R)-5,10-methylene-5,6,7,8-tetrahydrofolate + glycine + H2O = (6S)-5,6,7,8-tetrahydrofolate + L-serine [RHEA:15481]
  (6R)-5,10-methylene-5,6,7,8-tetrahydrofolate + D-alanine + H2O = 2-methylserine + (6S)-5,6,7,8-tetrahydrofolate [RHEA:10064]
Member: methylenetetrahydrofolate reductase (NADH) (EC 1.5.1.54); methylenetetrahydrofolate reductase [NAD(P)H] (EC 1.5.1.20). Genes: AYJ54_38445 (A0A176Z6Q3)
  (6S)-5-methyl-5,6,7,8-tetrahydrofolate + NAD(+) = (6R)-5,10-methylene-5,6,7,8-tetrahydrofolate + NADH + H(+) [RHEA:19821]
Member: methenyltetrahydrofolate cyclohydrolase (EC 3.5.4.9); methylenetetrahydrofolate dehydrogenase (NADP(+)) (EC 1.5.1.5). Genes: folD (AYJ54_36470, A0A176Y627), folD (AYJ54_14230, A0A176YQ42)
  (6R)-5,10-methenyltetrahydrofolate + H2O = (6R)-10-formyltetrahydrofolate + H(+) [RHEA:23700]
  (6R)-5,10-methylene-5,6,7,8-tetrahydrofolate + NADP(+) = (6R)-5,10-methenyltetrahydrofolate + NADPH [RHEA:22812]
